Folate biosynthesis in Anaerotruncus sp. AT3 (metagenomic species pangenome msp_0297)
Subsystem of Gut microbiome atlas model msp_0297, a genome-scale metabolic model of Anaerotruncus sp. AT3 (metagenomic species pangenome msp_0297). It holds 5 reactions.
The model file names no subsystems; reactions are grouped by the subsystem or pathway that their identifiers have in BiGG, VMH, KEGG or MetaCyc, so a group may be only a fragment of its pathway.

1. Tetrahydrofolate:L-glutamate gamma-ligase (ADP-forming) (rxn00689), EC 6.3.2.17
   ATP + L-Glutamate + Tetrahydrofolate => ADP + Phosphate + H+ + THF-L-glutamate  (cytosol)

2. NADH:6,7-dihydropteridine oxidoreductase (rxn01313), EC 1.5.1.34
   NADH + H+ + Dihydrobiopterin => NAD + Tetrahydrobiopterin  (cytosol)

3. NADPH:6,7-dihydropteridine oxidoreductase (rxn01314), EC 1.5.1.34
   NADPH + H+ + Dihydrobiopterin => NADP + Tetrahydrobiopterin  (cytosol)

4. 7,8-dihydropteroate:L-glutamate ligase (ADP-forming) (rxn01603), EC 6.3.2.12, 6.3.2.17
   ATP + L-Glutamate + Dihydropteroate => ADP + Phosphate + H+ + Dihydrofolate  (cytosol)

5. 2-Amino-4-hydroxy-6-(erythro-1,2,3-trihydroxypropyl) (rxn03167), EC 3.1.3.1
   3 H2O + 7,8-Dihydroneopterin 3'-triphosphate => 3 Phosphate + 3 H+ + Dihydroneopterin  (cytosol)